RNA degradation - Bacillus inaquosorum
KEGG pathway biq03018
Organism: Bacillus inaquosorum (Prokaryotes > Bacteria > Bacilli > Bacillus)
The steps and any description are KEGG's general ones. This genome's genes are matched to them by orthology.
Class: Genetic Information Processing > Folding, sorting and degradation

The correct processing, quality control and turnover of cellular RNA molecules are critical to many aspects in the expression of genetic information. In eukaryotes, two major pathways of mRNA decay exist and both pathways are initiated by poly(A) shortening of the mRNA. In the 5' to 3' pathway, this is followed by decapping which then permits the 5' to 3' exonucleolytic degradation of transcripts. In the 3' to 5' pathway, the exosome, a large multisubunit complex, plays a key role. The exosome exists in archaeal cells, too. In bacteria, endoribonuclease E, a key enzyme involved in RNA decay and processing, organizes a protein complex called degradosome. RNase E or R interacts with the phosphate-dependent exoribonuclease polynucleotide phosphorylase, DEAD-box helicases, and additional factors in the RNA-degrading complex.

## Genes
  eno (AN935_17055): enolase [K01689; EC 4.2.1.11]
  AN935_08700: polyribonucleotide nucleotidyltransferase [K00962; EC 2.7.7.8]
  AN935_16940: ribonuclease R [K12573; EC 3.1.13.1]
  AN935_02385: DEAD/DEAH box helicase [K05592; EC 5.6.2.7]
  AN935_19820: RNA helicase [K05592; EC 5.6.2.7]
  AN935_10205: ATP-dependent DNA helicase RecQ [K03654; EC 5.6.2.4]
  AN935_11225: ATP-dependent DNA helicase [K03654; EC 5.6.2.4]
  AN935_18765: transcription termination factor Rho [K03628]
  AN935_08830: ribonuclease Y [K18682; EC 3.1.-.-]
  AN935_07580: ribonuclease J [K12574; EC 3.1.-.-]
  AN935_08750: Zn-dependent hydrolase [K12574; EC 3.1.-.-]
  AN935_14605: ATP-dependent 6-phosphofructokinase [K00850; EC 2.7.1.11]
  dnaK (AN935_12615): molecular chaperone DnaK [K04043]
  groEL (AN935_03145): molecular chaperone GroEL [K04077; EC 5.6.1.7]
  AN935_08970: RNA chaperone Hfq [K03666]
